A KEGG organism pathway
Organism: Ooceraea biroi (clonal raider ant) (Eukaryotes > Animals > Insects > Hymenoptera)
Genes are placed on KEGG's reference pathway by orthology. The organism may not use every step.

## Interactions and regulation (reference wiring, genes placed by orthology)
  nSyb/Syb activates Syx1A/105279958 [STX1A].
  105287609 [VAMP4] activates Syx1A/105279958 [STX1A].
  105287609 [VAMP4] activates the complex of Syx16 + Vti1a/Vti1b.
  Ykt6 activates the complex of Vti1a/Vti1b + Syx8 + Syx7.
  Bet1 activates the complex of Sec22 + Membrin + Syx5.
  Sec22 activates the complex of Sec20 + Syx18.

## Genes
  Syx1A (105279170): syntaxin 1A isoform X1 [K04560]
  105279958: syntaxin-1A isoform X1 [K04560]
  Syx7 (105280469): syntaxin 7 [K08488]
  Syx16 (105283137): syntaxin 16 [K08489]
  Syx5 (105278533): syntaxin 5 [K08490]
  Syx17 (105288131): syntaxin 17 [K08491]
  Syx18 (105279846): syntaxin 18 [K08492]
  Vti1a (105278119): vesicle transport through interaction with t-SNAREs 1a isoform X1 [K08493]
  Vti1b (105282350): vesicle transport through interaction with t-SNAREs 1b [K08493]
  Gos28 (105286317): golgi SNAP receptor complex member Gos28 [K08495]
  Membrin (105287535): Golgi SNAP receptor complex member 2 [K08496]
  Sec20 (105276976): vesicle transport protein Sec20 [K08497]
  Syx8 (105281203): syntaxin 8 [K08501]
  Bet1 (105285604): blocked early in transport 1 [K08504]
  Snap29 (105284886): synaptosomal-associated protein 29kDa [K08509]
  nSyb (105284916): neuronal Synaptobrevin isoform X1 [K13504]
  Syb (105284919): vesicle-associated membrane protein synaptobrevin [K13504]
  105287609: synaptobrevin homolog 2 [K08513]
  Vamp7 (105283571): vesicle-associated membrane protein 7 isoform X1 [K08515]
  Ykt6 (105284465): YKT6 v-SNARE homolog isoform X1 [K08516]
  Sec22 (105281848): vesicle-trafficking protein SEC22 [K08517]

The pathway described above: SNARE interactions in vesicular transport - Ooceraea biroi (clonal raider ant)
KEGG pathway obo04130
Class: Genetic Information Processing > Folding, sorting and degradation
